# Teichoic acid biosynthesis - Thermoanaerobacter brockii
KEGG pathway tbo00552
Organism: Thermoanaerobacter brockii (Prokaryotes > Bacteria > Clostridia > Thermoanaerobacter)
Genes are placed on KEGG's reference pathway by orthology. The organism may not use every step.
Class: Metabolism > Glycan biosynthesis and metabolism

Reactions
- di-trans,poly-cis-Undecaprenyl diphosphate => di-trans,poly-cis-Undecaprenyl phosphate. di-trans,poly-cis-Undecaprenyl diphosphate + H2O <=> di-trans,poly-cis-Undecaprenyl phosphate + Orthophosphate (R05627, EC 3.6.1.27). Catalysed by undecaprenyl-diphosphatase: Thebr_0993.

Other genes on the map
- Thebr_1588: cell envelope-related function transcriptional attenuator, LytR/CpsA family [K01005; EC 2.7.8.-]
